One subsystem of EMBL GEMs Arsenicibacter rosenii SM 1, a genome-scale metabolic model of Arsenicibacter rosenii SM 1: 6 reactions and 6 genes.
The model file names no subsystems; reactions are grouped by the subsystem or pathway that their identifiers have in BiGG, VMH, KEGG or MetaCyc, so a group may be only a fragment of its pathway.

- L-Alanine + H2O + NAD+ => H+ + NADH + Ammonium + Pyruvate in the cytosol. L-alanine dehydrogenase (EC 1.4.1.1), encoded by WP_071502871.1 or WP_071505480.1.
- L-Aspartate 4-semialdehyde + H+ + NADPH + Putrescine => H2O + NADP+ + Carboxyspermidine in the cytosol. Carboxyspermidine dehydrogenase (EC 1.5.1.43), encoded by WP_071502421.1.
- H+ + Carboxyspermidine => CO2 + Spermidine in the cytosol. Carboxynorspermidine decarboxylase (EC 4.1.1.96), encoded by WP_071502409.1.
- L-Glutamate 5-semialdehyde + H2O + NAD+ => L-Glutamate + 2 H+ + NADH in the cytosol. PUTA3 (EC 1.2.1.88), encoded by WP_083421808.1.
- N2-Acetyl-L-ornithine + L-Glutamate <=> N-Acetyl-L-glutamate + Ornithine in the cytosol. Ornithine transacetylase (EC 2.3.1.35), encoded by WP_071502992.1.
- L-Homoserine + O-Phospho-L-serine => O-Phospho-L-homoserine + L-Serine in the cytosol. Phosphoserine:homoserine phosphotransferase, no gene assigned.

Genes: WP_071502871.1, WP_071505480.1, WP_071502409.1, WP_071502421.1, WP_071502992.1, WP_083421808.1

Subsystem: Amino Acid Metabolism